Organism: Sulfurospirillum halorespirans DSM 13726. Proteins placed by automatic annotation (unreviewed entries).

Sub-pathway: L-seryl-tRNA(Sec) from L-serine and tRNA(Sec)
Step 1 of 1: serine--tRNA ligase (EC 6.1.1.11). Genes: serS (SHALO_2199, A0A1D7TLW3)
  tRNA(Sec) + L-serine + ATP = L-seryl-tRNA(Sec) + AMP + diphosphate + H(+) [RHEA:42580]
  tRNA(Ser) + L-serine + ATP = L-seryl-tRNA(Ser) + AMP + diphosphate + H(+) [RHEA:12292]

Sub-pathway: selenocysteinyl-tRNA(Sec) from L-seryl-tRNA(Sec) (bacterial route)
Step 1 of 1: L-seryl-tRNA(Sec) selenium transferase (EC 2.9.1.1). Genes: selA (SHALO_2691, A0A1D7TN72)
  L-seryl-tRNA(Sec) + selenophosphate + H(+) = L-selenocysteinyl-tRNA(Sec) + phosphate [RHEA:22728]

Pathway: selenocysteinyl-tRNA(Sec) biosynthesis (aminoacyl-trna biosynthesis) in Sulfurospirillum halorespirans DSM 13726.
